MapMan bin: Protein modification > glycosylation > N-linked glycosylation > dolichol-phosphate-linked oligosaccharide precursor assembly > UDP-N-acetylglucosamine-phosphate transferase (ALG7)
Species: Beta vulgaris
Database: MapMan bin assignment (PLAZA 5.0)
Identifier: 18.1.1.4.1
Parent bin: Protein modification > glycosylation > N-linked glycosylation > dolichol-phosphate-linked oligosaccharide precursor assembly

Genes assigned to this bin (1):
- EL10Ac3g07158
